Starch and sucrose metabolism - Subtercola sp. PAMC28395
KEGG pathway subt00500
Organism: Subtercola sp. PAMC28395 (Prokaryotes > Bacteria > Actinomycetota > Subtercola)
Derived from the reference map by orthology, which does not show that the pathway is active here.
Class: Metabolism > Carbohydrate metabolism

[Trehalose biosynthesis, D-glucose-1P => trehalose (module M00565, partly present)]
Step 1: D-Glucose 1-phosphate => ADP-glucose. ATP + D-Glucose 1-phosphate <=> Diphosphate + ADP-glucose (R00948, EC 2.7.7.27). Catalysed by glucose-1-phosphate adenylyltransferase: KPL76_11040.
Step 2: ADP-glucose => Amylose. Reaction R02421. No gene is listed for this step.
Step 3: Amylose <=> Starch (R02110, EC 2.4.1.18). Catalysed by 1,4-alpha-glucan branching enzyme: glgB (KPL76_08650).
Step 4: Starch => Maltodextrin. Starch + n H2O <=> (n+1) Maltodextrin (R11261, EC 3.2.1.68). Catalysed by isoamylase: glgX (KPL76_08840), glgX (KPL76_10700).
Step 5: Maltodextrin <=> 1-alpha-D-[(1->4)-alpha-D-Glucosyl](n-1)-alpha-D-glucopyranoside (R01824, EC 5.4.99.15). Catalysed by (1->4)-alpha-D-glucan 1-alpha-D-glucosylmutase: treY (KPL76_08835).
Step 6: 1-alpha-D-[(1->4)-alpha-D-Glucosyl](n-1)-alpha-D-glucopyranoside => alpha,alpha-Trehalose. 1-alpha-D-[(1->4)-alpha-D-Glucosyl](n-1)-alpha-D-glucopyranoside + H2O <=> alpha,alpha-Trehalose + Maltodextrin (R11256, EC 3.2.1.141). Catalysed by maltooligosyltrehalose trehalohydrolase: treZ (KPL76_08830).

[Glycogen degradation, glycogen => glucose-6P (module M00855, partly present)]
Step 1: Starch => D-Glucose 1-phosphate. Starch + Orthophosphate <=> Amylose + D-Glucose 1-phosphate (R02111, EC 2.4.1.1). Catalysed by glycogen phosphorylase: glgP (KPL76_08660); glycogen debranching enzyme: glgX (KPL76_08665).
Step 2: D-Glucose 1-phosphate <=> D-Glucose 6-phosphate (R08639, EC 5.4.2.2). Catalysed by phosphoglucomutase: pgm (KPL76_04025).

[Further reactions]
D-Glucose 1-phosphate => UDP-glucose. UTP + D-Glucose 1-phosphate <=> Diphosphate + UDP-glucose (R00289, EC 2.7.7.9). Catalysed by UTP--glucose-1-phosphate uridylyltransferase: galU (KPL76_14550).
D-Glucose => D-Glucose 6-phosphate. ATP + D-Glucose <=> ADP + D-Glucose 6-phosphate (R00299, EC 2.7.1.2). Catalysed by glucokinase: KPL76_05000, KPL76_10445.
D-Glucose 6-phosphate <=> D-Fructose 6-phosphate (R00771, EC 5.3.1.9). Catalysed by glucose-6-phosphate isomerase: pgi (KPL76_03780), KPL76_11125.
UDP-glucose + D-Glucose 6-phosphate => alpha,alpha'-Trehalose 6-phosphate. UDP-glucose + alpha-D-Glucose 6-phosphate <=> UDP + alpha,alpha'-Trehalose 6-phosphate (R02737, EC 2.4.1.15). Catalysed by trehalose 6-phosphate synthase: KPL76_06985.
alpha,alpha'-Trehalose 6-phosphate => alpha,alpha-Trehalose. alpha,alpha'-Trehalose 6-phosphate + H2O <=> alpha,alpha-Trehalose + Orthophosphate (R02778, EC 3.1.3.12). Catalysed by trehalose 6-phosphate phosphatase: otsB (KPL76_06990).
D-Glucose 1-phosphate + ADP-glucose => alpha-Maltose 1-phosphate. ADP-glucose + D-Glucose 1-phosphate <=> ADP + alpha-Maltose 1-phosphate (R11530, EC 2.4.1.342). Catalysed by alpha-maltose-1-phosphate synthase: glgA (KPL76_11035).
alpha-Maltose 1-phosphate => Amylose. alpha-Maltose 1-phosphate + Amylose(n) <=> Orthophosphate + Amylose(n+2) (R09994, EC 2.4.99.16). Catalysed by starch synthase (maltosyl-transferring): KPL76_08655.
Cellobiose => D-Glucose. Cellobiose + H2O <=> 2 D-Glucose (R00306, EC 3.2.1.21). Catalysed by beta-glucosidase: KPL76_01340, KPL76_06955, KPL76_13860.
Cellobiose => 6-Phospho-beta-D-glucosyl-(1,4)-D-glucose. Protein N(pi)-phospho-L-histidine + Cellobiose <=> Protein histidine + 6-Phospho-beta-D-glucosyl-(1,4)-D-glucose (R11172, EC 2.7.1.205). Catalysed by cellobiose PTS system EIIB component: KPL76_00890.
Cellulose => Cellodextrin. Cellulose + H2O <=> Cellulose + Cellodextrin (R11307, EC 3.2.1.4). Catalysed by endoglucanase: KPL76_01380, KPL76_05745, KPL76_05980.
Cellodextrin => Cellobiose + D-Glucose. Cellodextrin + (n-2) H2O <=> (n-2) D-Glucose + Cellobiose (R02887, EC 3.2.1.21). Catalysed by beta-glucosidase: KPL76_01340, KPL76_06955, KPL76_13860.
Cellodextrin <=> Cellobiose (R11308, EC 3.2.1.4). Catalysed by endoglucanase: KPL76_01380, KPL76_05745, KPL76_05980.
Starch <=> Dextrin + Maltose (R02112, EC 3.2.1.1, 3.2.1.2). Catalysed by beta-amylase: KPL76_13330; maltose alpha-D-glucosyltransferase / alpha-amylase: treS (KPL76_11010).
Maltose => D-Glucose. Maltose + H2O <=> 2 D-Glucose (R00028, EC 3.2.1.20). Catalysed by alpha-glucosidase: KPL76_02575.
Maltose <=> alpha,alpha-Trehalose (R01557, EC 5.4.99.16). Catalysed by maltose alpha-D-glucosyltransferase / alpha-amylase: treS.
Maltose => alpha-Maltose 1-phosphate. ATP + Maltose <=> ADP + alpha-Maltose 1-phosphate (R09945, EC 2.7.1.175). Catalysed by maltokinase: KPL76_12410.
Dextrin => D-Glucose. Dextrin + H2O <=> D-Glucose + Dextrin (R01791, EC 3.2.1.10). Catalysed by oligo-1,6-glucosidase: KPL76_03695.
Maltodextrin => Maltose. Maltodextrin + H2O <=> Maltose (R11262, EC 3.2.1.1, 3.2.1.2). Catalysed by beta-amylase: KPL76_13330; maltose alpha-D-glucosyltransferase / alpha-amylase: treS.
Sucrose => D-Glucose + D-Fructose. Sucrose + H2O <=> D-Fructose + D-Glucose (R00801, EC 3.2.1.10, 3.2.1.20). Catalysed by oligo-1,6-glucosidase: KPL76_03695; alpha-glucosidase: KPL76_02575.
D-Fructose => D-Fructose 6-phosphate. ATP + D-Fructose <=> ADP + D-Fructose 6-phosphate (R00760, EC 2.7.1.4). Catalysed by fructokinase: KPL76_01530, KPL76_02090.
Sucrose => D-Fructose + Amylose. Sucrose + Amylose <=> D-Fructose + Amylose (R01823, EC 2.4.1.4). Catalysed by amylosucrase: KPL76_10780.
Isomaltose => D-Glucose. Isomaltose + H2O <=> alpha-D-Glucose + D-Glucose (R01718, EC 3.2.1.10). Catalysed by oligo-1,6-glucosidase: KPL76_03695.
beta-D-Glucoside => D-Glucose. beta-D-Glucoside + H2O <=> D-Glucose + ROH (R03527, EC 3.2.1.21). Catalysed by beta-glucosidase: KPL76_01340, KPL76_06955, KPL76_13860.
